Organism: Prolixibacter bellariivorans. Proteins placed by automatic annotation (unreviewed entries).

Sub-pathway: CMP-3-deoxy-D-manno-octulosonate from 3-deoxy-D-manno-octulosonate and CTP
Step 1 of 1: 3-deoxy-manno-octulosonate cytidylyltransferase (EC 2.7.7.38). Genes: kdsB (PbJCM13498_19310, A0A5M4AZB8)
  3-deoxy-alpha-D-manno-oct-2-ulosonate + CTP = CMP-3-deoxy-beta-D-manno-octulosonate + diphosphate [RHEA:23448]

Pathway: CMP-3-deoxy-D-manno-octulosonate biosynthesis (nucleotide-sugar biosynthesis) in Prolixibacter bellariivorans.
